Bacterial invasion of epithelial cells - Gracilinanus agilis (agile gracile opossum)
KEGG pathway gas05100
Organism: Gracilinanus agilis (agile gracile opossum) (Eukaryotes > Animals > Mammals > Didelphimorphia)
The steps and any description are KEGG's general ones. This genome's genes are matched to them by orthology.
Class: Human Diseases > Infectious disease: bacterial

## Interactions and regulation (reference wiring, genes placed by orthology)
  Key: -> activation, -| inhibition, => induced expression, =| repressed expression, --- binding, -+- dissociation, ..> indirect effect, -/- lost interaction, ... state change.
  CDH1 -> CTNNB1
  CTNNB1 is linked to CTNNA2/CTNNA3/CTNNA1 and ARHGAP10 (relation type not given)
  ARHGAP10 -> ACTB group (ACTB, ACTG1, 123232980 [ACTB_G1], 123234757 [ACTB_G1], 123234907 [ACTB_G1], 123242607 [ACTB_G1], 123243855 [ACTB_G1], 123243954 [ACTB_G1], 123244269 [ACTB_G1], 123247581 [ACTB_G1], 123251262 [ACTB_G1])
  CBL ubiquitinates MET
  MET phosphorylates GAB1
  GAB1 -> PIK3R1 group (PIK3R1, PIK3CD, PIK3CB, PIK3CA, 123256513 [PIK3R1_2_3], 123256515 [PIK3R1_2_3]); CRKL/CRK
  PIK3R1 group -> CDC42 group (CDC42, 123238976 [CDC42], 123241296 [CDC42], 123249295 [CDC42])
  CDC42 group -> WASL
  WASL -> ACTR2 group (ACTR2, ACTR3, ACTR3B, ARPC5L, ARPC5, ARPC4, ARPC3, ARPC1B, ARPC1A, ARPC2, 123231331 [ACTR3], 123252213 [ACTR3], 123232549 [ARPC5], 123242443 [ARPC1A_B])
  ACTR2 group -> ACTB group
  CRKL/CRK -> DOCK1
  DOCK1 -> RAC1
  RAC1 -> WASF1/WASF2
  WASF1/WASF2 -> ACTR2 group
  SRC -> HCLS1/CTTN; PTK2
  HCLS1/CTTN -> DNM1 group (DNM1, DNM3, DNM2, 123243863 [DNM2])
  PTK2 -> 123255869 [BCAR1]
  123255869 [BCAR1] phosphorylates PXN
  PXN -> ACTB group
  FN1 -> ITGA5/ITGB1
  ITGA5/ITGB1 -> ILK
  ILK phosphorylates PXN
  RHOG/123253990 [RHOG] -> ELMO1/ELMO2/ELMO3
  ELMO1/ELMO2/ELMO3 -> DOCK1
  RHOA/123237869 [RHOA] -> ACTB group
  VCL -> ACTB group

## Genes
  PIK3CD (123240288): phosphatidylinositol 4,5-bisphosphate 3-kinase catalytic subunit delta isoform [K00922; EC 2.7.1.153]
  PIK3CB (123242322): phosphatidylinositol 4,5-bisphosphate 3-kinase catalytic subunit beta isoform isoform X1 [K00922; EC 2.7.1.153]
  PIK3CA (123242831): phosphatidylinositol 4,5-bisphosphate 3-kinase catalytic subunit alpha isoform [K00922; EC 2.7.1.153]
  DNM1 (123237256): dynamin-1 isoform X1 [K01528; EC 3.6.5.5]
  DNM3 (123243993): dynamin-3 isoform X1 [K01528; EC 3.6.5.5]
  CTNNB1 (123250437): catenin beta-1 [K02105]
  PIK3R1 (123236876): phosphatidylinositol 3-kinase regulatory subunit alpha isoform X1 [K02649]
  123256513: phosphoinositide-3-kinase regulatory subunit alpha/beta/delta [K02649]
  123256515: phosphoinositide-3-kinase regulatory subunit alpha/beta/delta [K02649]
  RAC1 (123234292): ras-related C3 botulinum toxin substrate 1 isoform X1 [K04392]
  123238976: cell division control protein 42 homolog [K04393]
  CDC42 (123240362): cell division control protein 42 homolog isoform X1 [K04393]
  123241296: cell division control protein 42 homolog [K04393]
  123249295: cell division control protein 42 homolog [K04393]
  CRKL (123232459): crk-like protein [K04438]
  CRK (123246812): adapter molecule crk [K04438]
  123237869: transforming protein RhoA-like isoform X1 [K04513]
  RHOA (123249464): transforming protein RhoA [K04513]
  CLTA (123234994): clathrin light chain A isoform X1 [K04644]
  CLTB (123235502): clathrin light chain B [K04645]
  CLTCL1 (123245566): clathrin heavy chain 2 [K04646]
  CLTC (123247233): clathrin heavy chain 1 [K04646]
  CBL (123242116): E3 ubiquitin-protein ligase CBL [K04707; EC 2.3.2.27]
  MET (123250354): hepatocyte growth factor receptor [K05099; EC 2.7.10.1]
  CDH1 (123236751): cadherin-1 isoform X1 [K05689]
  CTNNA2 (123233098): catenin alpha-2 [K05691]
  CTNNA3 (123234417): catenin alpha-3 [K05691]
  CTNNA1 (123237572): catenin alpha-1 [K05691]
  123232980: actin, cytoplasmic type 5 [K05692]
  ACTB (123233915): actin, cytoplasmic 1 [K05692]
  123234757: actin, cytoplasmic 1-like isoform X1 [K05692]
  123234907: actin, cytoplasmic 1-like [K05692]
  123242607: actin, cytoplasmic 2-like isoform X1 [K05692]
  123243855: actin, cytoplasmic 2-like isoform X1 [K05692]
  123243954: actin, cytoplasmic 2 isoform X1 [K05692]
  123244269: actin, cytoplasmic 1-like isoform X1 [K05692]
  ACTG1 (123244479): actin, cytoplasmic 2 [K05692]
  123247581: actin, cytoplasmic 1-like isoform X1 [K05692]
  123251262: LOW QUALITY PROTEIN: actin-like [K05692]
  VCL (123232944): vinculin isoform X1 [K05700]
  SRC (123237408): proto-oncogene tyrosine-protein kinase Src isoform X1 [K05704; EC 2.7.10.2]
  FN1 (123242727): fibronectin [K05717]
  ITGB1 (123248584): integrin beta-1 isoform X1 [K05719]
  PTK2 (123241697): focal adhesion kinase 1 isoform X1 [K05725; EC 2.7.10.2]
  123255869: breast cancer anti-estrogen resistance 1 [K05726]
  WASF2 (123240392): WAS protein family, member 2 [K05748]
  WASF1 (123246562): WAS protein family, member 1 [K05753]
  123232549: actin related protein 2/3 complex, subunit 5 [K05754]
  ARPC5L (123237362): actin related protein 2/3 complex, subunit 5 [K05754]
  ARPC5 (123244577): actin related protein 2/3 complex, subunit 5 [K05754]
  ARPC4 (123237898): actin related protein 2/3 complex, subunit 4 [K05755]
  ARPC3 (123232351): actin related protein 2/3 complex, subunit 3 [K05756]
  ARPC1B (123233876): actin related protein 2/3 complex, subunit 1A/1B [K05757]
  ARPC1A (123233893): actin related protein 2/3 complex, subunit 1A/1B [K05757]
  123242443: actin related protein 2/3 complex, subunit 1A/1B [K05757]
  ARPC2 (123242730): actin related protein 2/3 complex, subunit 2 [K05758]
  PXN (123245096): paxillin [K05760]
  HCLS1 (123242366): cortactin [K06106]
  CTTN (123252823): cortactin [K06106]
  ILK (123240475): integrin-linked protein kinase [K06272; EC 2.7.11.1]
  CAV1 (123248545): caveolin-1 isoform X1 [K06278]
  SHC1 (123244440): SHC-transforming protein 1 isoform X1 [K06279]
  ITGA5 (123248944): integrin alpha-5 [K06484]
  RHOG (123240482): rho-related GTP-binding protein RhoG [K07863]
  123253990: rho-related GTP-binding protein RhoG-like [K07863]
  GAB1 (123253006): GRB2-associated-binding protein 1 [K09593]
  ELMO1 (123247487): engulfment and cell motility protein 1 [K12366]
  CAV2 (123250726): caveolin-2 [K12958]
  CAV3 (123230690): caveolin-3 [K12959]
  DOCK1 (123234452): dedicator of cytokinesis protein 1 [K13708]
  MAD2L2 (123240310): mitotic spindle assembly checkpoint protein MAD2B [K13728]
  ARHGAP10 (123252338): Rho GTPase-activating protein 10 [K13736]
  SEPTIN1 (123231154): septin 1 [K13737]
  CD2AP (123246435): CD2-associated protein [K13738]
  SEPTIN12 (123231083): septin-12 [K16938]
  SEPTIN9 (123247176): septin-9 [K16938]
  SEPTIN3 (123255070): neuronal-specific septin-3 [K16938]
  123234377: septin-8-like [K16939]
  SEPTIN8 (123237625): septin-8 isoform X1 [K16939]
  SEPTIN11 (123251274): septin-11 isoform X1 [K16939]
  SEPTIN6 (123253310): septin-6 [K16939]
  SEPTIN2 (123242803): septin-2 isoform X1 [K16942]
  123245588: septin-2 [K16942]
  ACTR2 (123236889): actin-related protein 2 [K17260]
  SHC2 (123256803): SHC-transforming protein 2 [K17447]
  SHC3 (123231336): LOW QUALITY PROTEIN: SHC-transforming protein 3 [K17448]
  SHC4 (123234105): SHC-transforming protein 4 [K17449]
  123231331: actin-related protein 3-like [K18584]
  ACTR3 (123242288): actin-related protein 3 [K18584]
  ACTR3B (123248792): actin-related protein 3B [K18584]
  123252213: LOW QUALITY PROTEIN: actin-related protein 3-like [K18584]
  ELMO2 (123235267): engulfment and cell motility protein 2 [K18985]
  ELMO3 (123234650): engulfment and cell motility protein 3 [K19241]
  DNM2 (123242319): dynamin-2 isoform X1 [K23484; EC 3.6.5.5]
  123243863: LOW QUALITY PROTEIN: dynamin-2-like [K23484; EC 3.6.5.5]
  WASL (123249950): neural Wiskott-Aldrich syndrome protein [K23612]
